Tetrahydrofolate interconversion in Candidatus Nitrosopelagicus brevis

Class: One-carbon metabolism. Proteins placed by automatic annotation (unreviewed entries).

Member: methenyltetrahydrofolate cyclohydrolase (EC 3.5.4.9); methylenetetrahydrofolate dehydrogenase (NADP(+)) (EC 1.5.1.5). Genes: folD (A7X95_02470, A0A0A7UYU4)
  (6R)-5,10-methenyltetrahydrofolate + H2O = (6R)-10-formyltetrahydrofolate + H(+) [RHEA:23700]
  (6R)-5,10-methylene-5,6,7,8-tetrahydrofolate + NADP(+) = (6R)-5,10-methenyltetrahydrofolate + NADPH [RHEA:22812]
Other members. Genes: A7X95_03010 (A0A0A7V0Y5)
